Carbon fixation in photosynthetic organisms - Nocardioides baekrokdamisoli
KEGG pathway nbe00710
Organism: Nocardioides baekrokdamisoli (Prokaryotes > Bacteria > Actinomycetota > Nocardioides)
Derived from the reference map by orthology, which does not show that the pathway is active here.
Only part of this genome's gene assignments is listed here.
Class: Metabolism > Energy metabolism

Reductive pentose phosphate cycle (Calvin cycle) (module M00165, partly present):
(1) CO2 + D-Ribulose 1,5-bisphosphate => 3-Phospho-D-glycerate. Reaction R00024.
(2) 3-Phospho-D-glycerate => 3-Phospho-D-glyceroyl phosphate. ATP + 3-Phospho-D-glycerate <=> ADP + 3-Phospho-D-glyceroyl phosphate (R01512, EC 2.7.2.3). Catalysed by phosphoglycerate kinase: pgk (Back2_01520).
(3) 3-Phospho-D-glyceroyl phosphate => D-Glyceraldehyde 3-phosphate. D-Glyceraldehyde 3-phosphate + Orthophosphate + NAD+ <=> 3-Phospho-D-glyceroyl phosphate + NADH + H+ (R01061, EC 1.2.1.12). Catalysed by glyceraldehyde 3-phosphate dehydrogenase (phosphorylating): gapA (Back2_01510), Back2_22310.
(4) D-Glyceraldehyde 3-phosphate <=> Glycerone phosphate (R01015, EC 5.3.1.1). Catalysed by triosephosphate isomerase (TIM): tpiA (Back2_01530).
(5) D-Glyceraldehyde 3-phosphate + Glycerone phosphate => D-Fructose 1,6-bisphosphate. D-Fructose 1,6-bisphosphate <=> Glycerone phosphate + D-Glyceraldehyde 3-phosphate (R01068, EC 4.1.2.13). Catalysed by fructose-bisphosphate aldolase, class II: fbaA (Back2_15490).
(6) D-Fructose 1,6-bisphosphate => D-Fructose 6-phosphate. D-Fructose 1,6-bisphosphate + H2O <=> D-Fructose 6-phosphate + Orthophosphate (R00762, EC 3.1.3.11). Catalysed by fructose-1,6-bisphosphatase II: Back2_11220.
(7) D-Fructose 6-phosphate + D-Glyceraldehyde 3-phosphate <=> D-Erythrose 4-phosphate + D-Xylulose 5-phosphate (R01067, EC 2.2.1.1). Catalysed by transketolase: Back2_01620.
(8) D-Erythrose 4-phosphate + Glycerone phosphate => Sedoheptulose 1,7-bisphosphate. Sedoheptulose 1,7-bisphosphate <=> Glycerone phosphate + D-Erythrose 4-phosphate (R01829, EC 4.1.2.13). Catalysed by fructose-bisphosphate aldolase, class II: fbaA.
(9) From the product of step 7: D-Erythrose 4-phosphate + D-Fructose 6-phosphate => Sedoheptulose 7-phosphate + D-Glyceraldehyde 3-phosphate. Sedoheptulose 7-phosphate + D-Glyceraldehyde 3-phosphate <=> D-Erythrose 4-phosphate + D-Fructose 6-phosphate (R08575, EC 2.2.1.2). Catalysed by transaldolase: talA (Back2_01610).
(10) From the product of step 8: Sedoheptulose 1,7-bisphosphate => Sedoheptulose 7-phosphate. Reaction R01845.
(11) Sedoheptulose 7-phosphate + D-Glyceraldehyde 3-phosphate <=> D-Ribose 5-phosphate + D-Xylulose 5-phosphate (R01641, EC 2.2.1.1). Catalysed by transketolase: Back2_01620.
(12) D-Ribose 5-phosphate <=> D-Ribulose 5-phosphate (R01056, EC 5.3.1.6). Catalysed by ribose 5-phosphate isomerase B: Back2_09580.
(13) From the product of step 11: D-Xylulose 5-phosphate => D-Ribulose 5-phosphate. D-Ribulose 5-phosphate <=> D-Xylulose 5-phosphate (R01529, EC 5.1.3.1). Catalysed by ribulose-phosphate 3-epimerase: rpe (Back2_05540).
(14) D-Ribulose 5-phosphate => D-Ribulose 1,5-bisphosphate. Reaction R01523.
